Fatty acid biosynthesis in Caloenas nicobarica

Class: Lipid metabolism. Proteins placed by automatic annotation (unreviewed entries).

Member: 3-hydroxyacyl-[acyl-carrier-protein] dehydratase (EC 4.2.1.59); 3-oxoacyl-[acyl-carrier-protein] reductase (EC 1.1.1.100); beta-ketoacyl-[acyl-carrier-protein] synthase I (EC 2.3.1.41); [acyl-carrier-protein] S-malonyltransferase (EC 2.3.1.39); enoyl-[acyl-carrier-protein] reductase (NADPH, Re-specific) (EC 1.3.1.39); enoyl-[acyl-carrier-protein] reductase (EC 1.3.1.104); oleoyl-[acyl-carrier-protein] hydrolase (EC 3.1.2.14); [acyl-carrier-protein] S-acetyltransferase (EC 2.3.1.38). Genes: Fasn (CALNIC_R14809, A0A7K6SIZ9)
  a (3R)-hydroxyacyl-[ACP] = a (2E)-enoyl-[ACP] + H2O [RHEA:13097]
  (3R)-hydroxydecanoyl-[ACP] = (2E)-decenoyl-[ACP] + H2O [RHEA:41860]
  a (3R)-hydroxyacyl-[ACP] + NADP(+) = a 3-oxoacyl-[ACP] + NADPH + H(+) [RHEA:17397]
  a fatty acyl-[ACP] + malonyl-[ACP] + H(+) = a 3-oxoacyl-[ACP] + holo-[ACP] + CO2 [RHEA:22836]
  holo-[ACP] + malonyl-CoA = malonyl-[ACP] + CoA [RHEA:41792]
  tetradecanoyl-[ACP] + malonyl-[ACP] + H(+) = 3-oxohexadecanoyl-[ACP] + holo-[ACP] + CO2 [RHEA:41900]
  decanoyl-[ACP] + malonyl-[ACP] + H(+) = 3-oxododecanoyl-[ACP] + holo-[ACP] + CO2 [RHEA:41868]
  dodecanoyl-[ACP] + malonyl-[ACP] + H(+) = 3-oxotetradecanoyl-[ACP] + holo-[ACP] + CO2 [RHEA:41884]
  hexanoyl-[ACP] + malonyl-[ACP] + H(+) = 3-oxooctanoyl-[ACP] + holo-[ACP] + CO2 [RHEA:41836]
  octanoyl-[ACP] + malonyl-[ACP] + H(+) = 3-oxodecanoyl-[ACP] + holo-[ACP] + CO2 [RHEA:41852]
  butanoyl-[ACP] + malonyl-[ACP] + H(+) = 3-oxohexanoyl-[ACP] + holo-[ACP] + CO2 [RHEA:41820]
  a 2,3-saturated acyl-[ACP] + NADP(+) = a (2E)-enoyl-[ACP] + NADPH + H(+) [RHEA:22564]
  (3R)-hydroxyhexadecanoyl-[ACP] = (2E)-hexadecenoyl-[ACP] + H2O [RHEA:41908]
  (3R)-hydroxybutanoyl-[ACP] = (2E)-butenoyl-[ACP] + H2O [RHEA:41808]
  (3R)-hydroxytetradecanoyl-[ACP] = (2E)-tetradecenoyl-[ACP] + H2O [RHEA:41892]
  (3R)-hydroxyhexanoyl-[ACP] = (2E)-hexenoyl-[ACP] + H2O [RHEA:41828]
  3-oxodecanoyl-[ACP] + NADPH + H(+) = (3R)-hydroxydecanoyl-[ACP] + NADP(+) [RHEA:41856]
  3-oxooctanoyl-[ACP] + NADPH + H(+) = (3R)-hydroxyoctanoyl-[ACP] + NADP(+) [RHEA:41840]
  3-oxohexanoyl-[ACP] + NADPH + H(+) = (3R)-hydroxyhexanoyl-[ACP] + NADP(+) [RHEA:41824]
  hexadecanoyl-[ACP] + malonyl-[ACP] + H(+) = 3-oxooctadecanoyl-[ACP] + holo-[ACP] + CO2 [RHEA:41916]
  3-oxobutanoyl-[ACP] + NADPH + H(+) = (3R)-hydroxybutanoyl-[ACP] + NADP(+) [RHEA:41804]
  (2E)-butenoyl-[ACP] + NADPH + H(+) = butanoyl-[ACP] + NADP(+) [RHEA:41812]
  3-oxohexadecanoyl-[ACP] + NADPH + H(+) = (3R)-hydroxyhexadecanoyl-[ACP] + NADP(+) [RHEA:41904]
  (3R)-hydroxyoctanoyl-[ACP] = (2E)-octenoyl-[ACP] + H2O [RHEA:41844]
  (3R)-hydroxydodecanoyl-[ACP] = (2E)-dodecenoyl-[ACP] + H2O [RHEA:41876]
  hexadecanoyl-[ACP] + H2O = hexadecanoate + holo-[ACP] + H(+) [RHEA:41932]
  tetradecanoyl-[ACP] + H2O = tetradecanoate + holo-[ACP] + H(+) [RHEA:30123]
  (2E)-hexenoyl-[ACP] + NADPH + H(+) = hexanoyl-[ACP] + NADP(+) [RHEA:41832]
  (2E)-hexadecenoyl-[ACP] + NADPH + H(+) = hexadecanoyl-[ACP] + NADP(+) [RHEA:41912]
  3-oxooctadecanoyl-[ACP] + NADPH + H(+) = (3R)-hydroxyoctadecanoyl-[ACP] + NADP(+) [RHEA:41920]
  holo-[ACP] + acetyl-CoA = acetyl-[ACP] + CoA [RHEA:41788]
  (2E)-octadecenoyl-[ACP] + NADPH + H(+) = octadecanoyl-[ACP] + NADP(+) [RHEA:41928]
  (2E)-octenoyl-[ACP] + NADPH + H(+) = octanoyl-[ACP] + NADP(+) [RHEA:41848]
  (3R)-hydroxyoctadecanoyl-[ACP] = (2E)-octadecenoyl-[ACP] + H2O [RHEA:41924]
  3-oxododecanoyl-[ACP] + NADPH + H(+) = (3R)-hydroxydodecanoyl-[ACP] + NADP(+) [RHEA:41872]
  (2E)-decenoyl-[ACP] + NADPH + H(+) = decanoyl-[ACP] + NADP(+) [RHEA:41864]
  (2E)-dodecenoyl-[ACP] + NADPH + H(+) = dodecanoyl-[ACP] + NADP(+) [RHEA:41880]
  (2E)-tetradecenoyl-[ACP] + NADPH + H(+) = tetradecanoyl-[ACP] + NADP(+) [RHEA:41896]
  acetyl-[ACP] + malonyl-[ACP] + H(+) = 3-oxobutanoyl-[ACP] + holo-[ACP] + CO2 [RHEA:41800]
  3-oxotetradecanoyl-[ACP] + NADPH + H(+) = (3R)-hydroxytetradecanoyl-[ACP] + NADP(+) [RHEA:41888]
Member: [acyl-carrier-protein] S-malonyltransferase (EC 2.3.1.39). Genes: Rdc5 (CALNIC_R05591, A0A7K6TDA9), Mcat (CALNIC_R01368, A0A7K6THX1)
  holo-[ACP] + malonyl-CoA = malonyl-[ACP] + CoA [RHEA:41792]
Member: very-long-chain (3R)-3-hydroxyacyl-CoA dehydratase (EC 4.2.1.134). Genes: Hacd2 (CALNIC_R07823, A0A7K6SLY9), Hacd3 (CALNIC_R02984, A0A7K6SWN2), Hacd1 (CALNIC_R05059, A0A7K6TAQ7)
  a very-long-chain (3R)-3-hydroxyacyl-CoA = a very-long-chain (2E)-enoyl-CoA + H2O [RHEA:45812]
  (3R)-hydroxyhexadecanoyl-CoA = (2E)-hexadecenoyl-CoA + H2O [RHEA:39159]
